Organism: Desulfobotulus mexicanus. Proteins placed by automatic annotation (unreviewed entries).

Sub-pathway: L-glutamate 5-semialdehyde from L-glutamate
Step 1 of 2: glutamate 5-kinase (EC 2.7.2.11). Genes: proB (FIM25_01875, A0A5Q4VF73)
  L-glutamate + ATP = L-glutamyl 5-phosphate + ADP [RHEA:14877]
Step 2 of 2: glutamate-5-semialdehyde dehydrogenase (EC 1.2.1.41). Genes: proA (FIM25_01880, A0A5Q4VKC1)
  L-glutamate 5-semialdehyde + phosphate + NADP(+) = L-glutamyl 5-phosphate + NADPH + H(+) [RHEA:19541]

Sub-pathway: L-proline from L-glutamate 5-semialdehyde
Step 1 of 1: pyrroline-5-carboxylate reductase (EC 1.5.1.2). Genes: proC (FIM25_09235, A0A5S5MFY8)
  L-proline + NAD(+) = (S)-1-pyrroline-5-carboxylate + NADH + 2 H(+) [RHEA:14105]
  L-proline + NADP(+) = (S)-1-pyrroline-5-carboxylate + NADPH + 2 H(+) [RHEA:14109]

Pathway: L-proline biosynthesis (amino-acid biosynthesis) in Desulfobotulus mexicanus.
